Organism: Caenorhabditis elegans

Receptors in cell-cell communication lists:
pld-1: listed by Armingol 2022; Cell adhesion; membrane-bound; ADP-ribosylation factor 1 to Phospholipase D2; putative based on data

Ligand: arf-1.2